Pathway: Cationic antimicrobial peptide (CAMP) resistance - Streptomyces fodineus
KEGG pathway spun01503
Organism: Streptomyces fodineus (Prokaryotes > Bacteria > Actinomycetota > Streptomyces)
Projected from a reference pathway through KEGG orthologs, so not all of it need apply to this organism.
Class: Human Diseases > Drug resistance: antimicrobial

Cationic antimicrobial peptides (CAMPs) play an important role in host defense against microbial infection and are key components of the innate immune response. These are found among all classes of life ranging from prokaryotes to humans. In addition to the natural peptides, thousands of synthetic variants have been produced. CAMPs weaken the integrity of the bacterial inner and outer membranes and subsequently kill bacterial cells. On the other hand, bacteria have developed a number of mechanisms against CAMPs. These resistance mechanisms include decreased affinity to CAMPs by substitution of anionic cell surface constituents with cationic molecules; biosynthesis and crosslinking of cell envelope components; external trapping mechanisms that bind or neutralize the CAMPs by direct secretion of proteins, or the release of CAMPs binding molecules from the host cell surface; membrane efflux pumps; and production of peptidases.

Genes:
- BFF78_29505: N-acetylmuramoyl-L-alanine amidase [K01448; EC 3.5.1.28]
- BFF78_21115: cyclophilin [K03767; EC 5.2.1.8]
